Nitrogen metabolism in Alicyclobacillus hesperidum DSM 12489
Subsystem of EMBL GEMs Alicyclobacillus hesperidum DSM 12489, a genome-scale metabolic model of Alicyclobacillus hesperidum DSM 12489. It holds 8 reactions and 3 genes.
The model file names no subsystems; reactions are grouped by the subsystem or pathway that their identifiers have in BiGG, VMH, KEGG or MetaCyc, so a group may be only a fragment of its pathway.

1. Allantoinase (ALLTN), EC 3.5.2.5
   Allantoin + H2O → Allantoate + H+  (cytosol)
   Genes: WP_074691805.1

2. GLYCL 2 (GLYCL_2), EC 2.1.2.10
   CO2 + 5,10-Methylenetetrahydrofolate + NADH + Ammonium → Glycine + NAD+ + 5,6,7,8-Tetrahydrofolate  (cytosol)
   Genes: WP_083341165.1

3. Nitrate reductase (Ubiquinol-8) (NO3R1bpp)
   Ubiquinol-8 [cytosol] + Nitrate [periplasm] → Ubiquinone-8 [cytosol] + H2O [periplasm] + Nitrite [periplasm]

4. Nitrite Reductase (Ubiquinole-8, periplasm) (NTRIR3pp)
   3 Ubiquinol-8 [cytosol] + 2 H+ [periplasm] + Nitrite [periplasm] → 3 Ubiquinone-8 [cytosol] + 2 H2O [periplasm] + Ammonium [periplasm]

5. Nitrite Reductase (Menaquinole-8, periplasm) (NTRIR4pp)
   3 Menaquinol 8 [cytosol] + 2 H+ [periplasm] + Nitrite [periplasm] → 3 Menaquinone 8 [cytosol] + 2 H2O [periplasm] + Ammonium [periplasm]

6. Nitric oxide dioxygenase (NODOx), EC 1.14.12.17
   NADH + 2 Nitric oxide + 2 O2 → H+ + NAD+ + 2 Nitrate  (cytosol)
   Genes: WP_074691254.1

7. Nitric oxide dioxygenase (NODOy), EC 1.14.12.17
   NADPH + 2 Nitric oxide + 2 O2 → H+ + NADP+ + 2 Nitrate  (cytosol)
   Genes: WP_074691254.1

8. Oxamate transcarbamoylase (OXAMTC), EC 2.1.3.5
   Oxalureate + Phosphate → Carbamoyl phosphate + Oxamate  (cytosol)